Target: Lsmem1
Organism: Mus musculus (translated from human by orthology)
Identifier: Q3UQS2
Protein name: Leucine-rich single-pass membrane protein 1

Regulation collected from pathway and interaction resources:
1. Binding partners, no direction known: Lsmem2 [HuRI, IntAct; PMID 25416956, 32296183]